Plastid glycolysis

Organism: Oryza sativa aus subgroup
Source: Plant Reactome R-OKA-1119424; GO: glycolytic process (GO:0006096)

Inferred computationally, by protein orthology, from the curated rice pathway; names of forms and residue numbers follow that pathway's proteins.

Parent pathway: Carbohydrate metabolism

Steps in order:

Step 1. dihydroxyacetone phosphate <=> D-glyceraldehyde 3-phosphate [plastid]
Equation: DHAP -> GA3P
Location: plastid stroma
Catalysed by: Os09t0535000-02, triose-phosphate isomerase activity (EC 5.3.1.1)
Where:
  DHAP = glycerone phosphate(2-)
  GA3P = D-glyceraldehyde 3-phosphate(2-)
Leads to: step 2

Step 2. D-glyceraldehyde 3-phosphate + NADP+ + orthophosphate <=> 1,3-bisphospho-D-glycerate + NADPH + H+ [plastid]
Equation: GA3P + NADP+ + Pi -> 1,3-Bisphospho-D-glycerate + NADPH + H+
Location: plastid stroma
Catalysed by: GAPDH complex, glyceraldehyde-3-phosphate dehydrogenase (NADP+) (phosphorylating) activity (EC 1.2.1.13)
Where:
  1,3-Bisphospho-D-glycerate = 3-phosphonato-D-glyceroyl phosphate(4-)
  GAPDH complex = complex of 2 Os04t0459500-02, 2 Ghost homologue of GAPB (LOC_Os03g03720)

Participating genes (2): Os04t0459500-02, Os09t0535000-02